Organism: Oryza glaberrima
Source: OglaberrimaCyc enzyme list, placed on PMN pathways by enzyme name (computationally predicted pathway/genome database)

Reactions in order:
1. a [glycerolipid]-palmitate + dioxygen + 2 reduced ferredoxin [iron-sulfur] cluster + 2 H+ => a [glycerolipid]-(7Z)-hexadecenoate + 2 H2O + 2 oxidized ferredoxin [iron-sulfur] cluster (EC 1.14.19.42)
   no enzyme is linked to this step in the database
2. a [glycerolipid]-(7Z)-hexadecenoate + 2 reduced ferredoxin [iron-sulfur] cluster + dioxygen + 2 H+ => a [glycerolipid]-(7Z,10Z)-hexadecadienoate + 2 oxidized ferredoxin [iron-sulfur] cluster + 2 H2O (EC 1.14.19.23)
   no enzyme is linked to this step in the database
3. a [glycerolipid]-(7Z,10Z)-hexadecadienoate + dioxygen + 2 reduced ferredoxin [iron-sulfur] cluster + 2 H+ => a [glycerolipid]-(7Z,10Z,13Z)-hexadecatrienoate + 2 H2O + 2 oxidized ferredoxin [iron-sulfur] cluster (EC 1.14.19.35)
   enzyme: (7Z,10Z)-hexadecadienoyl-lipid 13-desaturase, encoded by ORGLA12G0000200, ORGLA07G0217700

Genes (2): ORGLA12G0000200, ORGLA07G0217700

Pathway name: (7Z,10Z,13Z)-hexadecatrienoate biosynthesis

Identifier: PWY-7590
Pathway class: Polyunsaturated Fatty Acid Biosynthesis
Evidence in the reference record: computational

Summary (from the reference record of this pathway):
Plants that accumulate (7Z,10Z,13Z)-hexadeca-7,10,13-trienoate are termed 16:3 plants and include Brassica napus (rape), Spinacia oleracea (spinach), and Arabidopsis thaliana. In these plants, (7Z,10Z,13Z)-hexadeca-7,10,13-trienoate is the second-most-abundant fatty acid after α-linolenate, and can comprise up to 30% of the total fatty acid [PMID 3741384]. This polyunsaturated fatty acid is confined to the sn-2 position of monogalactosyldiacylglycerol (MGDG) and is a functional component of thylakoid membranes. (7Z,10Z,13Z)-Hexadecatrienoate is produced from palmitate which is incorporated into the lipid in a three-step desaturation pathway. The three desaturation reactions are catalyzed sequentially by ADS3, FAD6 [PMID 15377388], and FAD7 [PMID 8226956] or FAD8 [PMID 12232435].
